guanosine nucleotides degradation I

Organism: Zea mays M162W
Source: MaizeGDB_E2P2_M162W E2P2 pathway table (computationally predicted pathway/genome database)

Identifier: PWY-6607
Pathway class: Guanosine Nucleotide Degradation
Evidence in the reference record: computational

Summary (from the reference record of this pathway):
General Background The distinction between nucleoside degradation and salvage is not always straight forward. A general rule is that degradation pathways start with the nucleotide forms and convert them to simpler forms, eventually leading to complete mineralization, while salvage pathways start with either the nucleoside or the free base form, and convert those to the nucleotide forms. Nucleotide recycling is achieved by a combination of both types - a nucleotide is partially degraded via a degradation pathway, but the products are shuttled into a salvage pathway rather then towrds complete mineralization. About This Pathway In most plants, purine nucleotides are completely degraded to CO2 and ammonia via the ureides S-allantoin and allantoate. This degradation proceeds via the intermediates xanthine and urate. The initial step of GMP degradation in this pathway is the conversion of GMP to guanosine, which is degraded to xanthine via xanthosine. A different route from guanosine to xanthine is described in pathway guanosine nucleotides degradation II. Studies in tea leaves and cultured Catharanthus roseus cells showed that guanosine deaminase activity was much higher than that of guanine deaminase, indicating that degradation of GMP via the pathway depicted here is likely to be the major route in this plant. However, the guanosine deaminase enzymatic activity has not been reported from other sources. Regardless of the exact steps leading to its formation, xanthine is converted to urate by xanthine dehydrogenase [PMID 14726515], and the latter is converted to S-allantoin as described in urate degradation to allantoin.

Reaction steps:
1. GMP + H2O => guanosine + phosphate (EC 3.1.3.5; RXN-7609)
   enzyme: 5'-nucleotidase, encoded by Zm00033ab062250, Zm00033ab164360, Zm00033ab231080, Zm00033ab332520, Zm00033ab382880
2. H+ + H2O + guanosine => ammonium + xanthosine (EC 3.5.4.15; GUANOSINE-DEAMINASE-RXN)
   no enzyme is linked to this step in the database
3. xanthosine + H2O => D-ribofuranose + xanthine (EC 3.2.2.1; RXN0-363)
   enzyme: purine nucleosidase, encoded by Zm00033ab101190
4. xanthine + NAD+ + H2O <=> urate + NADH + H+ (EC 1.17.1.4; RXN0-901)
   enzyme: xanthine dehydrogenase, encoded by Zm00033ab021840

Genes (7): Zm00033ab062250, Zm00033ab164360, Zm00033ab231080, Zm00033ab332520, Zm00033ab382880, Zm00033ab101190, Zm00033ab021840
